MapMan bin: Protein biosynthesis > ribosome biogenesis > large ribosomal subunit (LSU) > LSU proteome > component RPP1
Species: Petunia axillaris
Database: MapMan bin assignment (PLAZA 5.0)
Identifier: 17.1.2.1.46
Parent bin: Protein biosynthesis > ribosome biogenesis > large ribosomal subunit (LSU) > LSU proteome

Genes assigned to this bin (5):
Peaxi162Scf00002g00082, Peaxi162Scf00300g00832, Peaxi162Scf00436g00113, Peaxi162Scf00441g00414, Peaxi162Scf00130g00044
